NADH dehydrogenase in Komagataeibacter xylinus E25

Genome GCF_000550765.1 (Alphaproteobacteria); 15 of 15 orthologous groups present.

- NuoB, NADH:ubiquinone oxidoreductase 20 kD subunit (chain B) or related Fe-S oxidoreductase (COG0377; EC 7.1.1.2): H845_RS05395 (WP_025438084.1, 211 aa), H845_RS09890 (WP_010506371.1, 193 aa)
  a ubiquinone + NADH + 5 H(+)(in) = a ubiquinol + NAD(+) + 4 H(+)(out)
- NuoD, NADH:ubiquinone oxidoreductase 49 kD subunit (chain D) (COG0649; EC 7.1.1.2): H845_RS05390 (WP_038508708.1, 588 aa), H845_RS09880 (WP_025438911.1, 418 aa)
  a ubiquinone + NADH + 5 H(+)(in) = a ubiquinol + NAD(+) + 4 H(+)(out)
- NuoK, NADH:ubiquinone oxidoreductase subunit 11 or 4L (chain K) (COG0713; EC 7.1.1.2): H845_RS05355 (WP_025438077.1, 107 aa), H845_RS09845 (WP_038508161.1, 107 aa)
  a ubiquinone + NADH + 5 H(+)(in) = a ubiquinol + NAD(+) + 4 H(+)(out)
- NuoA, NADH:ubiquinone oxidoreductase subunit 3 (chain A) (COG0838; EC 7.1.1.2): H845_RS05400 (WP_025438085.1, 141 aa), H845_RS09895 (WP_010506373.1, 121 aa)
  a ubiquinone + NADH + 5 H(+)(in) = a ubiquinol + NAD(+) + 4 H(+)(out)
- NuoJ, NADH:ubiquinone oxidoreductase subunit 6 (chain J) (COG0839; EC 7.1.1.2): H845_RS05360 (WP_025438078.1, 166 aa), H845_RS09850 (WP_025438906.1, 257 aa)
  a ubiquinone + NADH + 5 H(+)(in) = a ubiquinol + NAD(+) + 4 H(+)(out)
- NuoC, NADH:ubiquinone oxidoreductase 27 kD subunit (chain C) (COG0852; EC 7.1.1.2): H845_RS05390 (WP_038508708.1, 588 aa), H845_RS09885 (WP_025438912.1, 224 aa)
  a ubiquinone + NADH + 5 H(+)(in) = a ubiquinol + NAD(+) + 4 H(+)(out)
- NuoH, NADH:ubiquinone oxidoreductase subunit 1 (chain H) (COG1005; EC 7.1.1.2): H845_RS05370 (WP_025438079.1, 317 aa), H845_RS09860 (WP_010506359.1, 340 aa)
  a ubiquinone + NADH + 5 H(+)(in) = a ubiquinol + NAD(+) + 4 H(+)(out)
- NuoN, NADH:ubiquinone oxidoreductase subunit 2 (chain N) (COG1007; EC 7.1.1.2): H845_RS05340 (WP_025438075.1, 484 aa), H845_RS09835 (WP_025438903.1, 474 aa)
  a ubiquinone + NADH + 5 H(+)(in) = a ubiquinol + NAD(+) + 4 H(+)(out)
- NuoM, NADH:ubiquinone oxidoreductase subunit 4 (chain M) (COG1008; EC 7.1.1.2): H845_RS12145 (WP_038508239.1, 513 aa)
  a ubiquinone + NADH + 5 H(+)(in) = a ubiquinol + NAD(+) + 4 H(+)(out)
- NuoL, Membrane H+-translocase/NADH:ubiquinone oxidoreductase subunit 5 (chain L)/Multisubunit Na+/H+ antiporter, MnhA subunit (COG1009; EC 7.1.1.2): H845_RS05350 (WP_025438076.1, 655 aa), H845_RS09840 (WP_025438904.1, 645 aa)
  a ubiquinone + NADH + 5 H(+)(in) = a ubiquinol + NAD(+) + 4 H(+)(out)
- NuoG, NADH dehydrogenase/NADH:ubiquinone oxidoreductase 75 kD subunit (chain G) (COG1034; EC 7.1.1.2): H845_RS05375 (WP_025438080.1, 908 aa), H845_RS09865 (WP_025438908.1, 687 aa)
  a ubiquinone + NADH + 5 H(+)(in) = a ubiquinol + NAD(+) + 4 H(+)(out)
- NuoI, Formate hydrogenlyase subunit 6/NADH:ubiquinone oxidoreductase 23 kD subunit (chain I) (COG1143; EC 7.1.1.2): H845_RS09855 (WP_025438907.1, 162 aa)
  a ubiquinone + NADH + 5 H(+)(in) = a ubiquinol + NAD(+) + 4 H(+)(out)
- NuoF, NADH:ubiquinone oxidoreductase, NADH-binding 51 kD subunit (chain F) (COG1894; EC 7.1.1.2): H845_RS05380 (WP_025438081.1, 432 aa), H845_RS09870 (WP_025438909.1, 441 aa)
  a ubiquinone + NADH + 5 H(+)(in) = a ubiquinol + NAD(+) + 4 H(+)(out)
- NuoE, NADH:ubiquinone oxidoreductase 24 kD subunit (chain E) (COG1905; EC 7.1.1.2): H845_RS05385 (WP_025438082.1, 163 aa), H845_RS09875 (WP_025438910.1, 216 aa)
  a ubiquinone + NADH + 5 H(+)(in) = a ubiquinol + NAD(+) + 4 H(+)(out)
- NDUFA12, NADH:ubiquinone oxidoreductase NDUFA12 subunit (Leigh syndrome) (COG3761): H845_RS13775 (WP_025439589.1, 122 aa)
